Lipopolysaccharide biosynthesis in Vibrio marinisediminis

Class: Bacterial outer membrane biogenesis. Proteins placed by automatic annotation (unreviewed entries).

Member: 3-deoxy-8-phosphooctulonate synthase (EC 2.5.1.55). Genes: kdsA (H2O73_06720, A0A7W2ITC4)
  D-arabinose 5-phosphate + phosphoenolpyruvate + H2O = 3-deoxy-alpha-D-manno-2-octulosonate-8-phosphate + phosphate [RHEA:14053]
Member: Kdo2-lipid IVA acyltransferase (EC 2.3.1.241). Genes: lpxL (H2O73_00290, A0A7W2FME8), lpxL (H2O73_10790, A0A7W2IU95)
  an alpha-Kdo-(2->4)-alpha-Kdo-(2->6)-lipid IVA + a fatty acyl-[ACP] = an alpha-Kdo-(2->4)-alpha-Kdo-(2->6)-(acyl)-lipid IVA + holo-[ACP] [RHEA:69396]
Member: acyl-Kdo2-lipid IVA acyltransferase (EC 2.3.1.243). Genes: lpxM (H2O73_10795, A0A7W2IU42)
  an alpha-Kdo-(2->4)-alpha-Kdo-(2->6)-(acyl)-lipid IVA + a fatty acyl-[ACP] = an alpha-Kdo-(2->4)-alpha-Kdo-(2->6)-lipid A + holo-[ACP] [RHEA:69400]
